# Biosynthesis of siderophore group nonribosomal peptides - Mixta calida
KEGG pathway pcd01053
Organism: Mixta calida (Prokaryotes > Bacteria > Enterobacteria > Mixta)
Projected from a reference pathway through KEGG orthologs, so not all of it need apply to this organism.
Class: Metabolism > Metabolism of terpenoids and polyketides

Reactions
* Chorismate <=> Isochorismate (R01717, EC 5.4.4.2). Catalysed by menaquinone-specific isochorismate synthase: C2E16_14440.
* Isochorismate => Salicylate. Isochorismate <=> Salicylate + Pyruvate (R06602, EC 4.2.99.21). Catalysed by isochorismate pyruvate lyase: C2E16_08740.

Compounds on the reference map, across all species
2,3-Dihydroxybenzoate; Chorismate; Salicylate; Isochorismate; (2S,3S)-2,3-Dihydro-2,3-dihydroxybenzoate; Enterochelin; Vibriobactin; Pyochelin; Yersiniabactin; Mycobactin S; Corynebactin; Myxochelin A; Myxochelin B

Related pathways
* Phenylalanine, tyrosine and tryptophan biosynthesis
